Organism: Acinetobacter baumannii. Proteins placed by automatic annotation (unreviewed entries).

Sub-pathway: pyridoxal 5'-phosphate from pyridoxine 5'-phosphate
Step 1 of 1: pyridoxal 5'-phosphate synthase (EC 1.4.3.5). Genes: pdxH (ABUW_0164, A0A098SE84)
  pyridoxine 5'-phosphate + O2 = pyridoxal 5'-phosphate + H2O2 [RHEA:15149]
  pyridoxamine 5'-phosphate + O2 + H2O = pyridoxal 5'-phosphate + H2O2 + NH4(+) [RHEA:15817]

Pathway: pyridoxal 5'-phosphate salvage (cofactor metabolism) in Acinetobacter baumannii.
